One subsystem of EMBL GEMs Ileibacterium massiliense Marseille P3115, a genome-scale metabolic model of Ileibacterium massiliense Marseille P3115: 30 reactions and 15 genes.
The model file names no subsystems; reactions are grouped by the subsystem or pathway that their identifiers have in BiGG, VMH, KEGG or MetaCyc, so a group may be only a fragment of its pathway.

1. Acetaldehyde reversible transport
   Acetaldehyde [extracellular space] <=> Acetaldehyde [cytosol]
   Genes: none (spontaneous)

2. L alanine reversible transport via proton symport
   L-Alanine [extracellular space] + H+ [extracellular space] <=> L-Alanine [cytosol] + H+ [cytosol]
   Genes: WP_071132185.1

3. Alanine-Sodium symporter
   L-Alanine [extracellular space] + Sodium [extracellular space] => L-Alanine [cytosol] + Sodium [cytosol]
   Genes: WP_071132030.1

4. D arabinose reversible transport
   D Arabinose [extracellular space] <=> D Arabinose [cytosol]

5. Butyrate transport via proton symport, reversible
   Butyrate (n-C4:0) [extracellular space] + H+ [extracellular space] <=> Butyrate (n-C4:0) [cytosol] + H+ [cytosol]

6. Benzoate transport (diffusion)
   Benzoate [extracellular space] <=> Benzoate [cytosol]
   Genes: none (spontaneous)

7. Lysine/Cadaverine antiporter
   1,5-Diaminopentane [cytosol] + H+ [extracellular space] + L-Lysine [extracellular space] => H+ [cytosol] + L-Lysine [cytosol] + 1,5-Diaminopentane [extracellular space]

8. Choline transport via proton symport
   Choline [extracellular space] + H+ [extracellular space] <=> Choline [cytosol] + H+ [cytosol]
   Genes: WP_071132246.1

9. CO2 transporter via diffusion
   CO2 [extracellular space] <=> CO2 [cytosol]
   Genes: none (spontaneous)

10. CO transporter via diffusion
   Carbon monoxide [cytosol] <=> Carbon monoxide [extracellular space]

11. M-diaminopimelic acid ABC transport
   ATP [cytosol] + H2O [cytosol] + Meso-2,6-Diaminoheptanedioate [extracellular space] => Meso-2,6-Diaminoheptanedioate [cytosol] + ADP [cytosol] + H+ [cytosol] + Phosphate [cytosol]

12. Glycolate transport via proton symport, reversible
   Glycolate [extracellular space] + H+ [extracellular space] <=> Glycolate [cytosol] + H+ [cytosol]

13. Guanine reversible transport via proton symport
   Guanine [extracellular space] + H+ [extracellular space] => Guanine [cytosol] + H+ [cytosol]
   Genes: WP_071132829.1

14. H2O transport via diffusion
   H2O [extracellular space] <=> H2O [cytosol]
   Genes: none (spontaneous)

15. H2St
   Hydrogen sulfide [extracellular space] <=> Hydrogen sulfide [cytosol]
   Genes: none (spontaneous)

16. Hypoxanthine reversible transport via proton symport
   H+ [extracellular space] + Hypoxanthine [extracellular space] => H+ [cytosol] + Hypoxanthine [cytosol]
   Genes: WP_071132829.1

17. Potassium reversible transport  via proton symport
   H+ [extracellular space] + Potassium [extracellular space] => H+ [cytosol] + Potassium [cytosol]
   Genes: WP_071132284.1 or WP_083377473.1 or (WP_071132283.1 and WP_071132284.1)

18. Sodium proton antiporter  HNA is 11
   Sodium [cytosol] + H+ [extracellular space] => H+ [cytosol] + Sodium [extracellular space]
   Genes: WP_071132071.1 or WP_071132072.1 or WP_071132948.1 or WP_071133011.1 or WP_083377368.1

19. Ammonia reversible transport
   Ammonium [extracellular space] <=> Ammonium [cytosol]
   Genes: none (spontaneous)

20. Nmntp
   H+ [extracellular space] + NMN [extracellular space] => H+ [cytosol] + NMN [cytosol]

21. O2 transport  diffusion
   O2 [extracellular space] <=> O2 [cytosol]
   Genes: none (spontaneous)

22. Pantothenate sodium symporter
   Sodium [extracellular space] + (R)-Pantothenate [extracellular space] <=> Sodium [cytosol] + (R)-Pantothenate [cytosol]

23. L proline reversible transport via proton symport
   H+ [extracellular space] + L-Proline [extracellular space] <=> H+ [cytosol] + L-Proline [cytosol]
   Genes: WP_071132688.1

24. Na+/Proline-L symporter
   Sodium [extracellular space] + L-Proline [extracellular space] => Sodium [cytosol] + L-Proline [cytosol]
   Genes: WP_071132688.1

25. L-serine via sodium symport
   Sodium [extracellular space] + L-Serine [extracellular space] => Sodium [cytosol] + L-Serine [cytosol]
   Genes: WP_071132949.1

26. Succinate transport via proton symport
   H+ [extracellular space] + Succinate [extracellular space] <=> H+ [cytosol] + Succinate [cytosol]

27. L-threonine  via sodium symport
   Sodium [extracellular space] + L-Threonine [extracellular space] => Sodium [cytosol] + L-Threonine [cytosol]
   Genes: WP_071132949.1

28. Uracil transport via facilated diffusion
   Uracil [extracellular space] <=> Uracil [cytosol]
   Genes: WP_071132063.1

29. Ornithine transport via diffusion
   Ornithine [extracellular space] <=> Ornithine [cytosol]

30. Putrescine/ornithine antiporter
   Ornithine [cytosol] + Putrescine [extracellular space] <=> Putrescine [cytosol] + Ornithine [extracellular space]

Subsystem: Transport, extracellular